Organism: Linnemannia elongata AG-77. Proteins placed by automatic annotation (unreviewed entries).

Other members. Genes: K457DRAFT_106238 (A0A197K837)

Pathway: tetrahydrobiopterin biosynthesis (cofactor biosynthesis) in Linnemannia elongata AG-77.
